Pathway: Peroxisome - Capra hircus (goat)
KEGG pathway chx04146
Organism: Capra hircus (goat) (Eukaryotes > Animals > Mammals > Artiodactyla)
Genes are placed on KEGG's reference pathway by orthology. The organism may not use every step.
Class: Cellular Processes > Transport and catabolism

Peroxisomes are essential organelles that play a key role in redox signalling and lipid homeostasis. They contribute to many crucial metabolic processes such as fatty acid oxidation, biosynthesis of ether lipids and free radical detoxification. The biogenesis of peroxisomes starts with the early peroxins PEX3, PEX16 and PEX19 and proceeds via several steps. The import of membrane proteins into peroxisomes needs PEX19 for recognition, targeting and insertion via docking at PEX3. Matrix proteins in the cytosol are recognized by peroxisomal targeting signals (PTS) and transported to the docking complex at the peroxisomal membrane. Peroxisomes' deficiencies lead to severe and often fatal inherited peroxisomal disorders (PD). PDs are usually classified in two groups. The first group is disorders of peroxisome biogenesis which include Zellweger syndrome, and the second group is single peroxisomal enzyme deficiencies.

[Interactions and regulation (reference wiring, genes placed by orthology)]
- Key: -> activation, -| inhibition, => induced expression, =| repressed expression, --- binding, -+- dissociation, ..> indirect effect, -/- lost interaction, ... state change.
- PEX1 is linked to PEX6 (relation type not given)
- PEX6 is linked to PEX26 (relation type not given)
- PEX7 is linked to PEX5/PEX5L (relation type not given)
- PEX5/PEX5L is linked to PEX14 (relation type not given)
- PEX13 is linked to PEX14 (relation type not given)

[Genes]
- IDH2 (102168943): isocitrate dehydrogenase [NADP], mitochondrial [K00031; EC 1.1.1.42]
- IDH1 (102190002): isocitrate dehydrogenase [NADP] cytoplasmic [K00031; EC 1.1.1.42]
- XDH (100861280): xanthine dehydrogenase/oxidase [K00106; EC 1.17.1.4, 1.17.3.2]
- ACOX1 (102170734): peroxisomal acyl-coenzyme A oxidase 1 isoform X1 [K00232; EC 1.3.3.6]
- ACOX3 (102177788): peroxisomal acyl-coenzyme A oxidase 3 [K00232; EC 1.3.3.6]
- DDO (102182791): D-aspartate oxidase isoform X1 [K00272; EC 1.4.3.1]
- DAO (102179224): D-amino-acid oxidase [K00273; EC 1.4.3.3]
- PIPOX (102169216): peroxisomal sarcosine oxidase isoform X2 [K00306; EC 1.5.3.1, 1.5.3.7]
- PAOX (102185531): peroxisomal N(1)-acetyl-spermine/spermidine oxidase isoform X1 [K00308; EC 1.5.3.13]
- PHYH (102179212): phytanoyl-CoA dioxygenase, peroxisomal [K00477; EC 1.14.11.18]
- CRAT (102170433): carnitine O-acetyltransferase isoform X1 [K00624; EC 2.3.1.7]
- GNPAT (102174721): dihydroxyacetone phosphate acyltransferase [K00649; EC 2.3.1.42]
- BAAT (102174570): bile acid-CoA:amino acid N-acyltransferase [K00659; EC 2.3.1.65, 3.1.2.27, 3.1.2.2]
- AGPS (102176465): alkyldihydroxyacetonephosphate synthase, peroxisomal [K00803; EC 2.5.1.26]
- AGXT (102187185): serine--pyruvate aminotransferase [K00830; EC 2.6.1.44, 2.6.1.45, 2.6.1.51]
- MVK (102176815): mevalonate kinase isoform X1 [K00869; EC 2.7.1.36]
- MLYCD (102183446): malonyl-CoA decarboxylase, mitochondrial [K01578; EC 4.1.1.9]
- HMGCLL1 (102178959): 3-hydroxymethyl-3-methylglutaryl-CoA lyase, cytoplasmic isoform X1 [K01640; EC 4.1.3.4]
- HMGCL (102180980): hydroxymethylglutaryl-CoA lyase, mitochondrial [K01640; EC 4.1.3.4]
- AMACR (102185397): alpha-methylacyl-CoA racemase [K01796; EC 5.1.99.4]
- ACSL5 (102177304): long-chain-fatty-acid--CoA ligase 5 isoform X1 [K01897; EC 6.2.1.3]
- ACSL1 (102177866): long-chain-fatty-acid--CoA ligase 1 isoform X1 [K01897; EC 6.2.1.3]
- ACSL4 (102181277): long-chain-fatty-acid--CoA ligase 4 [K01897; EC 6.2.1.3]
- ACSL3 (102185694): long-chain-fatty-acid--CoA ligase 3 [K01897; EC 6.2.1.3]
- ACSL6 (102190777): long-chain-fatty-acid--CoA ligase 6 isoform X1 [K01897; EC 6.2.1.3]
- NUDT12 (102168824): peroxisomal NADH pyrophosphatase NUDT12 [K03426; EC 3.6.1.22]
- NUDT13 (102180459): nucleoside diphosphate-linked moiety X motif 13 isoform X1 [K03426; EC 3.6.1.22]
- CAT (100860855): catalase [K03781; EC 1.11.1.6]
- SOD2 (100860856): superoxide dismutase [Mn], mitochondrial [K04564; EC 1.15.1.1]
- SOD1 (100861196): superoxide dismutase [Cu-Zn] [K04565; EC 1.15.1.1]
- ABCD1 (102181759): ATP-binding cassette sub-family D member 1 isoform X1 [K05675; EC 7.6.2.4]
- ABCD2 (102188922): ATP-binding cassette sub-family D member 2 [K05676; EC 7.6.2.4]
- ABCD3 (102178414): ATP-binding cassette sub-family D member 3 [K05677; EC 7.6.2.4]
- ABCD4 (102189489): ATP-binding cassette sub-family D member 4 isoform X1 [K05678; EC 7.6.2.8]
- CROT (102178596): peroxisomal carnitine O-octanoyltransferase [K05940; EC 2.3.1.137]
- PEX2 (102176143): peroxisome biogenesis factor 2 [K06664; EC 2.3.2.27, 2.3.2.36]
- ACAA1 (102184764): 3-ketoacyl-CoA thiolase, peroxisomal [K07513; EC 2.3.1.16]
- EHHADH (102179598): peroxisomal bifunctional enzyme [K07514; EC 4.2.1.17, 1.1.1.35, 5.3.3.8]
- PECR (102174889): peroxisomal trans-2-enoyl-CoA reductase [K07753; EC 1.3.1.38]
- EPHX2 (102185835): bifunctional epoxide hydrolase 2 [K08726; EC 3.3.2.10, 3.1.3.76]
- SLC27A2 (102176613): very long-chain acyl-CoA synthetase [K08746; EC 6.2.1.-, 6.2.1.3]
- SCP2 (102182369): non-specific lipid-transfer protein [K08764; EC 2.3.1.176]
- ACOX2 (102184385): peroxisomal acyl-coenzyme A oxidase 2 [K10214; EC 1.17.99.3]
- 102169480: dehydrogenase/reductase SDR family member 4 [K11147; EC 1.1.-.-]
- PRDX5 (100861117): peroxiredoxin-5, mitochondrial [K11187; EC 1.11.1.24]
- HAO2 (102174892): hydroxyacid oxidase 2 [K11517; EC 1.1.3.15]
- HAO1 (102176436): hydroxyacid oxidase 1 isoform X1 [K11517; EC 1.1.3.15]
- ACOT8 (102180774): acyl-coenzyme A thioesterase 8 [K11992; EC 3.1.2.27]
- HACL1 (102182450): 2-hydroxyacyl-CoA lyase 1 [K12261; EC 4.1.2.63]
- HSD17B4 (102172142): peroxisomal multifunctional enzyme type 2 [K12405; EC 1.1.1.-, 4.2.1.107, 4.2.1.119]
- ECH1 (102178387): delta(3,5)-Delta(2,4)-dienoyl-CoA isomerase, mitochondrial [K12663; EC 5.3.3.21]
- DECR2 (102186732): peroxisomal 2,4-dienoyl-CoA reductase [K13237; EC 1.3.1.124]
- ECI2 (102170570): enoyl-CoA delta isomerase 2, mitochondrial isoform X1 [K13239; EC 5.3.3.8]
- NOS2 (100860742): nitric oxide synthase, inducible [K13241; EC 1.14.13.39]
- PMVK (102172312): phosphomevalonate kinase isoform X1 [K13273; EC 2.7.4.2]
- PRDX1 (102183385): peroxiredoxin-1 [K13279; EC 1.11.1.24]
- GSTK1 (102182665): glutathione S-transferase kappa 1 [K13299; EC 2.5.1.18]
- PEX16 (102183347): peroxin-16 [K13335]
- PEX3 (102179287): peroxisomal biogenesis factor 3 [K13336]
- PEX19 (102184210): peroxin-19 [K13337]
- PEX1 (102184310): peroxisome biogenesis factor 1 isoform X1 [K13338; EC 3.6.4.-]
- PEX6 (102177205): peroxisome biogenesis factor 6 [K13339; EC 3.6.4.-]
- PEX26 (102178805): peroxin-26 [K13340]
- PEX7 (102181958): peroxin-7 [K13341]
- PEX5 (102186938): peroxisomal biogenesis factor 5 isoform X1 [K13342]
- PEX5L (102187896): PEX5-related protein isoform X2 [K13342]
- PEX14 (102187152): peroxisomal membrane protein PEX14 isoform X1 [K13343]
- PEX13 (102169877): peroxin-13 [K13344]
- PEX12 (102172382): peroxisome assembly protein 12 [K13345]
- PEX10 (102185588): peroxisome biogenesis factor 10 isoform X1 [K13346; EC 2.3.2.27]
- PXMP2 (102171089): peroxisomal membrane protein 2 [K13347]
- MPV17L2 (102169854): protein Mpv17 [K13348]
- MPV17 (102180132): protein Mpv17 [K13348]
- MPV17L (102173252): Mpv17-like protein [K13349]
- PXMP4 (102189771): peroxisomal membrane protein 4 [K13350]
- PEX11A (102190821): peroxin-11A [K13351]
- PEX11B (102184963): peroxin-11B [K13352]
- PEX11G (102170966): peroxin-11C [K13353]
- SLC25A17 (102187466): solute carrier family 25 (peroxisomal adenine nucleotide transporter), member 17 [K13354]
- NUDT19 (106503123): nucleoside diphosphate-linked moiety X motif 19 [K13355; EC 3.6.1.77]
- FAR2 (102186751): fatty acyl-CoA reductase 2 [K13356; EC 1.2.1.84]
- FAR1 (102191256): fatty acyl-CoA reductase 1 isoform X1 [K13356; EC 1.2.1.84]
- NUDT7 (102178561): peroxisomal coenzyme A diphosphatase NUDT7 isoform X2 [K17879; EC 3.6.1.77]
